MapMan bin: RNA processing > pre-mRNA splicing > spliceosome-associated non-snRNP factor activities > splicing factor (NSR)
Species: Salvia bowleyana
Database: MapMan bin assignment (PLAZA 5.0)
Identifier: 16.2.6.6
Parent bin: RNA processing > pre-mRNA splicing > spliceosome-associated non-snRNP factor activities

Genes assigned to this bin (3):
- SalBow1G4900
- SalBow2G3442
- SalBow4G0148
